Methionine biosynthesis in Anaerococcus prevotii DSM 20548

Genome GCF_000024105.1 (Tissierellia); 4 of 10 orthologous groups present.

- MetA, Homoserine O-succinyltransferase (COG1897; EC 2.3.1.46): APRE_RS01540 (WP_015777244.1, 306 aa)
  L-homoserine + succinyl-CoA = O-succinyl-L-homoserine + CoA
- MET17, O-acetylhomoserine sulfhydrylase (COG2873; EC 2.5.1.49): APRE_RS01545 (WP_015777245.1, 426 aa)
  O-acetyl-L-homoserine + methanethiol = L-methionine + acetate + H(+)
- MetE, Methionine synthase II (cobalamin-independent) (COG0620; EC 2.1.1.14): APRE_RS06370 (WP_015778177.1, 385 aa)
  5-methyltetrahydropteroyltri-L-glutamate + L-homocysteine = tetrahydropteroyltri-L-glutamate + L-methionine
- MetK, S-adenosylmethionine synthetase (COG0192; EC 2.5.1.6): APRE_RS00905 (WP_012803648.1, 389 aa), APRE_RS04275 (WP_015777763.1, 261 aa)
  L-methionine + ATP + H2O = S-adenosyl-L-methionine + phosphate + diphosphate
Not found in this genome: ThrA (COG0460), MetC (COG0626), MET2 (COG2021), MetH1 (COG0646), MetH2 (COG1410), MetK2 (COG1812)
